Cysteine and methionine metabolism - Bradyrhizobium yuanmingense CB1024
KEGG pathway byu00270
Organism: Bradyrhizobium yuanmingense CB1024 (Prokaryotes > Bacteria > Alphaproteobacteria > Hyphomicrobiales)
The steps and any description are KEGG's general ones. This genome's genes are matched to them by orthology.
Only part of this genome's gene assignments is listed here.
Class: Metabolism > Amino acid metabolism

Methionine degradation (module M00035, partly present):
1) L-Methionine => S-Adenosyl-L-methionine. Orthophosphate + Diphosphate + S-Adenosyl-L-methionine <=> ATP + L-Methionine + H2O (R00177, EC 2.5.1.6). Catalysed by S-adenosylmethionine synthetase: metK (N2605_23350).
2) S-Adenosyl-L-methionine => S-Adenosyl-L-homocysteine. Reaction R04858.
3) S-Adenosyl-L-homocysteine => L-Homocysteine. S-Adenosyl-L-homocysteine + H2O <=> Adenosine + L-Homocysteine (R00192, EC 3.13.2.1). Catalysed by adenosylhomocysteinase: ahcY (N2605_23345).
4) L-Serine + L-Homocysteine => L-Cystathionine. Reaction R01290.

Further reactions:
- 5-Methylthio-D-ribose => S-Methyl-5-thio-D-ribose 1-phosphate. ATP + 5-Methylthio-D-ribose <=> ADP + S-Methyl-5-thio-D-ribose 1-phosphate (R04143, EC 2.7.1.100). Catalysed by 5-methylthioribose kinase: mtnK (N2605_18620).
- S-Methyl-5-thio-D-ribose 1-phosphate <=> S-Methyl-5-thio-D-ribulose 1-phosphate (R04420, EC 5.3.1.23). Catalysed by methylthioribose-1-phosphate isomerase: mtnA (N2605_33290).
- L-Cystathionine => L-Homocysteine. L-Cystathionine + H2O <=> L-Homocysteine + Ammonia + Pyruvate (R01286, EC 4.4.1.13). Catalysed by cysteine-S-conjugate beta-lyase: metC (N2605_16485).
- L-Serine <=> O-Acetyl-L-serine. L-Serine + Acetyl-CoA <=> O-Acetyl-L-serine + CoA (R00586, EC 2.3.1.30). Catalysed by serine O-acetyltransferase: cysE (N2605_21655).
- L-Methionine => Methanethiol. L-Methionine + H2O <=> Methanethiol + Ammonia + 2-Oxobutanoate (R00654, EC 4.4.1.11). Catalysed by methionine-gamma-lyase: N2605_23190.
- L-Cysteine <=> Pyruvate. L-Cysteine + H2O <=> Hydrogen sulfide + Pyruvate + Ammonia (R00782, EC 4.4.1.13). Catalysed by cysteine-S-conjugate beta-lyase: metC.
- L-Cystine => Thiocysteine. L-Cystine + H2O <=> Pyruvate + Ammonia + Thiocysteine (R02408, EC 4.4.1.13). Catalysed by cysteine-S-conjugate beta-lyase: metC.
